# Cyanoamino acid metabolism - Microbacterium lushaniae
KEGG pathway mlz00460
Organism: Microbacterium lushaniae (Prokaryotes > Bacteria > Actinomycetota > Microbacterium)
Projected from a reference pathway through KEGG orthologs, so not all of it need apply to this organism.
Class: Metabolism > Metabolism of other amino acids

## Reactions
* 3-Cyano-L-alanine => gamma-Glutamyl-beta-cyanoalanine. 3-Cyano-L-alanine + L-Glutamate <=> gamma-Glutamyl-beta-cyanoalanine + H2O (R03970, EC 2.3.2.2). Catalysed by gamma-glutamyltranspeptidase / glutathione hydrolase: F6J85_13830.
* 3-Aminopropiononitrile => gamma-Glutamyl-beta-aminopropiononitrile. 3-Aminopropiononitrile + L-Glutamate <=> gamma-Glutamyl-beta-aminopropiononitrile + H2O (R03971, EC 2.3.2.2). Catalysed by gamma-glutamyltranspeptidase / glutathione hydrolase: F6J85_13830.
* Dhurrin => (S)-4-Hydroxymandelonitrile. Dhurrin + H2O <=> (S)-4-Hydroxymandelonitrile + beta-D-Glucose (R10035, EC 3.2.1.21). Catalysed by beta-glucosidase: F6J85_08215; beta-glucosidase: F6J85_00645, F6J85_14470.
* Glycine <=> L-Serine. 5,10-Methylenetetrahydrofolate + Glycine + H2O <=> Tetrahydrofolate + L-Serine (R00945, EC 2.1.2.1). Catalysed by glycine hydroxymethyltransferase: F6J85_04095.
* Prunasin => Mandelonitrile. Prunasin + H2O <=> Mandelonitrile + D-Glucose (R02558, EC 3.2.1.21). Catalysed by beta-glucosidase: F6J85_08215; beta-glucosidase: F6J85_00645, F6J85_14470.
* Amygdalin => Prunasin. Prunasin + D-Glucose <=> Amygdalin + H2O (R02985, EC 3.2.1.21). Catalysed by beta-glucosidase: F6J85_08215; beta-glucosidase: F6J85_00645, F6J85_14470.
* Lotaustralin => (2R)-2-Hydroxy-2-methylbutanenitrile. Lotaustralin + H2O <=> (2R)-2-Hydroxy-2-methylbutanenitrile + beta-D-Glucose (R10039, EC 3.2.1.21). Catalysed by beta-glucosidase: F6J85_08215; beta-glucosidase: F6J85_00645, F6J85_14470.
* Linamarin => Acetone cyanohydrin. Linamarin + H2O <=> Acetone cyanohydrin + beta-D-Glucose (R10040, EC 3.2.1.21). Catalysed by beta-glucosidase: F6J85_08215; beta-glucosidase: F6J85_00645, F6J85_14470.
